One subsystem of Gut microbiome atlas model msp_0813, a genome-scale metabolic model of unclassified Muribaculaceae (metagenomic species pangenome msp_0813): 11 reactions.
The model file names no subsystems; reactions are grouped by the subsystem or pathway that their identifiers have in BiGG, VMH, KEGG or MetaCyc, so a group may be only a fragment of its pathway.

reaction | equation | compartment | EC | gene rule | PMID
2-Acetolactate pyruvate-lyase (carboxylating) | 2 Pyruvate + H+ => CO2 + ALCTT | cytosol | 2.2.1.6, 4.1.3.18 | - | -
2,3-Dihydroxy-3-methylbutanoate hydro-lyase | 2,3-Dihydroxy-isovalerate => H2O + 3-Methyl-2-oxobutanoate | cytosol | 4.2.1.9 | - | -
5,10-Methylenetetrahydrofolate:3-methyl-2-oxobutanoate | H2O + 3-Methyl-2-oxobutanoate + 5-10-Methylenetetrahydrofolate <=> Tetrahydrofolate + 2-Dehydropantoate | cytosol | 2.1.2.11 | - | -
ATP:pantothenate 4'-phosphotransferase | ATP + Pantetheine => ADP + Phosphopantetheine | cytosol | 2.7.1.33, 2.7.1.34 | - | -
ATP:pantetheine-4'-phosphate adenylyltransferase | ATP + Phosphopantetheine <=> PPi + Dephospho-CoA | cytosol | 2.7.7.3 | - | -
ATP:dephospho-CoA 3'-phosphotransferase | ATP + Dephospho-CoA => ADP + CoA | cytosol | 2.7.1.24 | - | -
ATP:pantothenate 4'-phosphotransferase | ATP + N-Pantothenoylcysteine <=> ADP + (R)-4'-Phosphopantothenoyl-L-cysteine | cytosol | 2.7.1.33 | - | -
N-[(R)-4'-Phosphopantothenoyl]-L-cysteine carboxy-lyase | H+ + (R)-4'-Phosphopantothenoyl-L-cysteine => CO2 + Phosphopantetheine | cytosol | 4.1.1.36 | - | -
CoA:apo-[acyl-carrier-protein] pantetheinephosphotransferase | CoA + apo-ACP => Adenosine 3-5-bisphosphate + ACP | cytosol | 2.7.8.7 | - | -
ATP:pantothenate 4'-phosphotransferase | ATP + PAN => ADP + 4-phosphopantothenate | cytosol | 2.7.1.33 | - | -
phosphopantothenate-cysteine ligase | CTP + L-Cysteine + 4-phosphopantothenate => PPi + CMP + (R)-4'-Phosphopantothenoyl-L-cysteine | cytosol | 6.3.2.5 | - | -

Subsystem: Pantothenate and CoA biosynthesis